Regulation of MITF-M-dependent genes involved in apoptosis

Organism: Sus scrofa
Source: Reactome R-SSC-9824594

Inferred computationally, by protein orthology, from the curated human pathway; names of forms and residue numbers follow that pathway's proteins.

Evidence (PubMed): 18451137, 8343963, 9510032, 12086670, 21258399, 20550935, 9199364, 19995375

Part of: MITF-M-dependent gene expression

Steps:

(1) HINT1, SIN3A and HDAC1 bind MITF-M at the BCL2 promoter
Reaction: SIN3A + HINT1 dimer + HDAC1 + MITF-M:BCL2 gene -> HDAC1:SIN3A:HINT1:MITF-M:BCL2 gene
Compartment: nucleoplasm
Where:
  HINT1 dimer = complex of 2 HINT1
  MITF-M:BCL2 gene = complex of Ghost homologue of BCL2 gene, MITF-M dimer
  MITF-M dimer = complex of 2 MITF(1-419)
  HDAC1:SIN3A:HINT1:MITF-M:BCL2 gene = complex of SIN3A, Ghost homologue of BCL2 gene, HINT1 dimer, HDAC1, MITF-M dimer
Evidence (PubMed): 25142731, 22647378

Members (4): HDAC1, HINT1, MITF, SIN3A